# beta-Alanine metabolism - Macrococcus bovicus
KEGG pathway mboc00410
Organism: Macrococcus bovicus (Prokaryotes > Bacteria > Bacilli > Macrococcus)
Derived from the reference map by orthology, which does not show that the pathway is active here.
Only part of this genome's gene assignments is listed here.
Class: Metabolism > Metabolism of other amino acids

Reactions:
  beta-Alanine => Pantothenate. ATP + (R)-Pantoate + beta-Alanine <=> AMP + Diphosphate + Pantothenate (R02473, EC 6.3.2.1). Catalysed by pantoate--beta-alanine ligase: panC (QSV55_05455).
  3-Aminopropanal => beta-Alanine. 3-Aminopropanal + NAD+ + H2O <=> beta-Alanine + NADH + H+ (R00904, EC 1.2.1.3). Catalysed by aldehyde dehydrogenase (NAD+): QSV55_04900.
  4-Aminobutyraldehyde => 4-Aminobutanoate. 4-Aminobutyraldehyde + NAD+ + H2O <=> 4-Aminobutanoate + NADH + H+ (R02549, EC 1.2.1.3). Catalysed by aldehyde dehydrogenase (NAD+): QSV55_04900.
